A KEGG organism pathway
Organism: Baekduia alba (Prokaryotes > Bacteria > Actinomycetota > Baekduia)
Projected from a reference pathway through KEGG orthologs, so not all of it need apply to this organism.

Reactions:
L-Cysteate => Taurine. L-Cysteate <=> Taurine + CO2 (R01682, EC 4.1.1.15). Catalysed by glutamate decarboxylase: gadA (DSM104299_03936).
Taurine => 5-L-Glutamyl-taurine. (5-L-Glutamyl)-peptide + Taurine <=> Peptide + 5-L-Glutamyl-taurine (R01687, EC 2.3.2.2). Catalysed by gamma-glutamyltranspeptidase / glutathione hydrolase: ywrD (DSM104299_00928), acyI (DSM104299_01380), ggt (DSM104299_04656).
L-Alanine <=> Pyruvate. L-Alanine + NAD+ + H2O <=> Pyruvate + Ammonia + NADH + H+ (R00396, EC 1.4.1.1). Catalysed by alanine dehydrogenase: ald_2 (DSM104299_03699), ald_3 (DSM104299_04880); alanine dehydrogenase: ala_2 (DSM104299_05394).
3-Sulfino-L-alanine => Hypotaurine. 3-Sulfino-L-alanine <=> Hypotaurine + CO2 (R02466, EC 4.1.1.15). Catalysed by glutamate decarboxylase: gadA.

The pathway described above: Taurine and hypotaurine metabolism - Baekduia alba
KEGG pathway bala00430
Class: Metabolism > Metabolism of other amino acids
